Organism: Selaginella moellendorffii
Source: MapMan bin assignment (PLAZA 5.0)

CERK1-LYK5 chitin receptor complex (3):
SMO081G0001 SMO133G0013 SMO171G0103

Protein kinase (2):
SMO165G0145, SMO145G0168

MapMan bin: External stimuli response > pathogen > pattern-triggered immunity (PTI) network > fungal elicitor response
Identifier: 26.9.1.2
Parent bin: External stimuli response > pathogen > pattern-triggered immunity (PTI) network
Child terms with annotated genes: External stimuli response > pathogen > pattern-triggered immunity (PTI) network > fungal elicitor response > CERK1-LYK5 chitin receptor complex (3); External stimuli response > pathogen > pattern-triggered immunity (PTI) network > fungal elicitor response > protein kinase (PBL27/RLCK185) (2)
